Organism: Micromonospora narathiwatensis. Proteins placed by automatic annotation (unreviewed entries).

Member: apolipoprotein N-acyltransferase (EC 2.3.1.269). Genes: lnt (GA0070621_2384, A0A1A8ZNZ7)
  N-terminal S-1,2-diacyl-sn-glyceryl-L-cysteinyl-[lipoprotein] + a glycerophospholipid = N-acyl-S-1,2-diacyl-sn-glyceryl-L-cysteinyl-[lipoprotein] + a 2-acyl-sn-glycero-3-phospholipid + H(+) [RHEA:48228]

Pathway: lipoprotein biosynthesis (N-acyl transfer) (protein modification) in Micromonospora narathiwatensis.
